A KEGG organism pathway
Organism: Corynebacterium pyruviciproducens (Prokaryotes > Bacteria > Actinomycetota > Corynebacterium)
The steps and any description are KEGG's general ones. This genome's genes are matched to them by orthology.

[Reaction sequence 1]
1) UDP => dUDP. dUDP + Thioredoxin disulfide + H2O <=> Thioredoxin + UDP (R02018, EC 1.17.4.1). Catalysed by ribonucleoside-diphosphate reductase alpha chain: nrdE (CYJ47_02500), nrdE (CYJ47_06590); ribonucleoside-diphosphate reductase beta chain: nrdF (CYJ47_02510), nrdF (CYJ47_06565).
2) dUDP <=> dUTP. ATP + dUDP <=> ADP + dUTP (R02331, EC 2.7.4.6). Catalysed by nucleoside-diphosphate kinase: ndk (CYJ47_03185).
3) dUTP => dUMP. dUTP + H2O <=> dUMP + Diphosphate (R02100, EC 3.6.1.23). Catalysed by dUTP diphosphatase: dut (CYJ47_05250).
4) dUMP => dTMP. dUMP + 5,10-Methylenetetrahydrofolate <=> Dihydrofolate + dTMP (R02101, EC 2.1.1.45). Catalysed by thymidylate synthase: CYJ47_08650. Alternatively: 5,10-Methylenetetrahydrofolate + dUMP + NADPH + H+ <=> Tetrahydrofolate + dTMP + NADP+ (R06613, EC 2.1.1.148). Catalysed by thymidylate synthase (FAD): thyX (CYJ47_04890), thyX (CYJ47_06575).
5) dTMP => dTDP. ATP + dTMP <=> ADP + dTDP (R02094, EC 2.7.4.9). Catalysed by dTMP kinase: CYJ47_09260.
6) dTDP <=> dTTP. ATP + dTDP <=> ADP + dTTP (R02093, EC 2.7.4.6). Catalysed by nucleoside-diphosphate kinase: ndk.

[Reaction sequence 2]
1) UMP <=> UDP. ATP + UMP <=> ADP + UDP (R00158, EC 2.7.4.22). Catalysed by uridylate kinase: pyrH (CYJ47_04645).
2) UDP <=> UTP. ATP + UDP <=> ADP + UTP (R00156, EC 2.7.4.6). Catalysed by nucleoside-diphosphate kinase: ndk.
3) UTP => CTP. ATP + UTP + Ammonia <=> ADP + Orthophosphate + CTP (R00571, EC 6.3.4.2). Catalysed by CTP synthase: CYJ47_11865. Alternatively: ATP + UTP + L-Glutamine + H2O <=> ADP + Orthophosphate + CTP + L-Glutamate (R00573, EC 6.3.4.2). Catalysed by CTP synthase: CYJ47_11865.
4) CTP <=> CDP. ATP + CDP <=> ADP + CTP (R00570, EC 2.7.4.6). Catalysed by nucleoside-diphosphate kinase: ndk.

[Reaction sequence 3]
1) ADP => dADP. dADP + Thioredoxin disulfide + H2O <=> Thioredoxin + ADP (R02017, EC 1.17.4.1). Catalysed by ribonucleoside-diphosphate reductase alpha chain: nrdE; ribonucleoside-diphosphate reductase beta chain: nrdF.
2) dADP => dATP. ATP + dADP <=> ADP + dATP (R01137, EC 2.7.4.6). Catalysed by nucleoside-diphosphate kinase: ndk.
3) New starting compound: GDP => dGDP. dGDP + Thioredoxin disulfide + H2O <=> GDP + Thioredoxin (R02019, EC 1.17.4.1). Catalysed by ribonucleoside-diphosphate reductase alpha chain: nrdE; ribonucleoside-diphosphate reductase beta chain: nrdF.
4) dGDP => dGTP. ATP + dGDP <=> ADP + dGTP (R01857, EC 2.7.4.6). Catalysed by nucleoside-diphosphate kinase: ndk.
5) New starting compound: CDP => dCDP. dCDP + Thioredoxin disulfide + H2O <=> Thioredoxin + CDP (R02024, EC 1.17.4.1). Catalysed by ribonucleoside-diphosphate reductase alpha chain: nrdE; ribonucleoside-diphosphate reductase beta chain: nrdF.
6) dCDP <=> dCTP. ATP + dCDP <=> ADP + dCTP (R02326, EC 2.7.4.6). Catalysed by nucleoside-diphosphate kinase: ndk.
7) New starting compound: UDP => dUDP. Reaction R02018 (nrdE, nrdF), as in step 1 of reaction sequence 1.
8) dUDP <=> dUTP. Reaction R02331 (ndk), as in step 2 of reaction sequence 1.

[Reaction sequence 4]
1) L-Glutamine => Carbamoyl phosphate. 2 ATP + L-Glutamine + HCO3- + H2O <=> 2 ADP + Orthophosphate + L-Glutamate + Carbamoyl phosphate (R00575, EC 6.3.5.5). Catalysed by carbamoyl-phosphate synthase large subunit: carB (CYJ47_05600); carbamoyl-phosphate synthase small subunit: carA (CYJ47_05595).
2) Carbamoyl phosphate => N-Carbamoyl-L-aspartate. Carbamoyl phosphate + L-Aspartate <=> Orthophosphate + N-Carbamoyl-L-aspartate (R01397, EC 2.1.3.2). Catalysed by aspartate carbamoyltransferase catalytic subunit: CYJ47_11460, CYJ47_12415.
3) N-Carbamoyl-L-aspartate <=> (S)-Dihydroorotate. (S)-Dihydroorotate + H2O <=> N-Carbamoyl-L-aspartate (R01993, EC 3.5.2.3). Catalysed by dihydroorotase: CYJ47_05590, CYJ47_12420.
4) (S)-Dihydroorotate <=> Orotate. (S)-Dihydroorotate + Quinone <=> Orotate + Hydroquinone (R01868, EC 1.3.5.2). Catalysed by dihydroorotate dehydrogenase: CYJ47_06020, CYJ47_10990.
5) Orotate + 5-Phospho-alpha-D-ribose 1-diphosphate <=> Orotidine 5'-phosphate. Orotidine 5'-phosphate + Diphosphate <=> Orotate + 5-Phospho-alpha-D-ribose 1-diphosphate (R01870, EC 2.4.2.10). Catalysed by orotate phosphoribosyltransferase: pyrE (CYJ47_00765).
6) Orotidine 5'-phosphate => UMP. Orotidine 5'-phosphate <=> UMP + CO2 (R00965, EC 4.1.1.23). Catalysed by orotidine-5'-phosphate decarboxylase: pyrF (CYJ47_05605).

[Further reactions]
* Uracil => UMP. UMP + Diphosphate <=> Uracil + 5-Phospho-alpha-D-ribose 1-diphosphate (R00966, EC 2.4.2.9). Catalysed by uracil phosphoribosyltransferase: upp (CYJ47_09450); pyrimidine operon attenuation protein / uracil phosphoribosyltransferase: pyrR (CYJ47_05585), pyrR (CYJ47_12410).
* UMP => Uridine. UMP + H2O <=> Uridine + Orthophosphate (R00963, EC 3.1.3.5). Catalysed by 5'-nucleotidase: CYJ47_09410.
* Uridine => Uracil. Uridine + H2O <=> Uracil + D-Ribose (R01080, EC 3.2.2.3). Catalysed by inosine/uridine nucleosidase: CYJ47_12530.
* dUMP => dUDP. ATP + dUMP <=> ADP + dUDP (R02098, EC 2.7.4.9). Catalysed by dTMP kinase: CYJ47_09260.
* dUMP => Deoxyuridine. dUMP + H2O <=> Deoxyuridine + Orthophosphate (R02102, EC 3.1.3.5). Catalysed by 5'-nucleotidase: CYJ47_09410.
* dTMP => Thymidine. dTMP + H2O <=> Thymidine + Orthophosphate (R01569, EC 3.1.3.5). Catalysed by 5'-nucleotidase: CYJ47_09410.
* dTTP => dTMP. dTTP + H2O <=> dTMP + Diphosphate (R11323, EC 3.6.1.-). Catalysed by nucleoside triphosphate pyrophosphatase: CYJ47_09400.
* UTP => UMP. UTP + H2O <=> UMP + Diphosphate (R00662, EC 3.6.1.-). Catalysed by nucleoside triphosphate pyrophosphatase: CYJ47_09400.
* UTP => dUTP. UTP + Formate <=> dUTP + CO2 + H2O (R11635, EC 1.1.98.6). Catalysed by ribonucleoside-triphosphate reductase (formate): CYJ47_03820.
* CTP => CMP. CTP + H2O <=> CMP + Diphosphate (R00515, EC 3.6.1.-). Catalysed by nucleoside triphosphate pyrophosphatase: CYJ47_09400.
* CMP => Cytidine. CMP + H2O <=> Cytidine + Orthophosphate (R00511, EC 3.1.3.5). Catalysed by 5'-nucleotidase: CYJ47_09410.
* CMP <=> CDP. ATP + CMP <=> ADP + CDP (R00512, EC 2.7.4.25). Catalysed by CMP/dCMP kinase: cmk (CYJ47_06690).
* dCMP => Deoxycytidine. dCMP + H2O <=> Deoxycytidine + Orthophosphate (R01664, EC 3.1.3.5). Catalysed by 5'-nucleotidase: CYJ47_09410.
* dCMP <=> dCDP. ATP + dCMP <=> ADP + dCDP (R01665, EC 2.7.4.25). Catalysed by CMP/dCMP kinase: cmk.
* 2'-Deoxy-5-hydroxymethylcytidine-5'-diphosphate => 2'-Deoxy-5-hydroxymethylcytidine-5'-triphosphate. 2'-Deoxy-5-hydroxymethylcytidine-5'-diphosphate + ATP <=> 2'-Deoxy-5-hydroxymethylcytidine-5'-triphosphate + ADP (R00139, EC 2.7.4.6). Catalysed by nucleoside-diphosphate kinase: ndk.
* dCTP => dUTP. dCTP + H2O <=> dUTP + Ammonia (R02325, EC 3.5.4.13). Catalysed by dCTP deaminase: dcd (CYJ47_00585).
* CTP => dCTP. CTP + Formate <=> dCTP + CO2 + H2O (R11636, EC 1.1.98.6). Catalysed by ribonucleoside-triphosphate reductase (formate): CYJ47_03820.

The pathway described above: Pyrimidine metabolism - Corynebacterium pyruviciproducens
KEGG pathway cpyr00240
Class: Metabolism > Nucleotide metabolism

[Modules complete in this genome]
* Pyrimidine ribonucleotide biosynthesis, UMP => UDP/UTP,CDP/CTP (M00052)
* Deoxyribonucleotide biosynthesis, ADP/GDP/CDP/UDP => dATP/dGTP/dCTP/dUTP (M00053)
* Pyrimidine deoxyribonucleotide biosynthesis, UDP => dTTP (M00938)
